Gluconeogenesis in Chimaeribacter arupi DSM 115072

Genome GCF_030582835.1 (Gammaproteobacteria); 4 of 6 orthologous groups present.

- PpsA, Phosphoenolpyruvate synthase/pyruvate phosphate dikinase (COG0574; EC 2.7.9.1;EC 2.7.9.2): P0E69_RS11610 (WP_072930936.1, 793 aa)
- PckA, Phosphoenolpyruvate carboxykinase, ATP-dependent (COG1866; EC 4.1.1.49): P0E69_RS01100 (WP_072927478.1, 539 aa)
- Fbp, Fructose-1,6-bisphosphatase (COG0158; EC 3.1.3.11): P0E69_RS02525 (WP_072927072.1, 332 aa)
- SuhB, Archaeal fructose-1,6-bisphosphatase (COG0483; EC 3.1.3.11): P0E69_RS04945 (WP_072930226.1, 267 aa)
Not found in this genome: PckG (COG1274), FbpC (COG3855)
